Organism: Knoellia subterranea KCTC 19937. Proteins placed by automatic annotation (unreviewed entries).

Sub-pathway: phenylpyruvate from prephenate
Step 1 of 1: prephenate dehydratase (EC 4.2.1.51). Genes: pheA (N803_14840, A0A0A0JJ72)
  prephenate + H(+) = 3-phenylpyruvate + CO2 + H2O [RHEA:21648]

Pathway: L-phenylalanine biosynthesis (amino-acid biosynthesis) in Knoellia subterranea KCTC 19937.
